1852367.3 (emmamglass/ProbioticsAndWomensHealth): Phosphonate and phosphinate metabolism
Organism: Ihubacter massiliensis
4 reactions and 7 genes.
The model file names no subsystems; reactions are grouped by the subsystem or pathway that their identifiers have in BiGG, VMH, KEGG or MetaCyc, so a group may be only a fragment of its pathway.
Identifiers like ctc:CTC_01700 are KEGG genes, often of other species, which seem to stand in for this genome's matching genes.

reaction | equation | compartment | EC | gene rule | PMID
(2-Aminoethyl)phosphonate:pyruvate aminotransferase | Ciliatine + Pyruvate <=> L-Alanine + Phosphonoacetaldehyde | cytosol | 2.6.1.37 | ctc:CTC_01700 or blau:DQQ01_11820 or ova:OBV_11980 | -
2-Phosphonoacetaldehyde phosphonohydrolase | Phosphonoacetaldehyde + H2O => Acetaldehyde + Phosphate + H+ | cytosol | 3.11.1.1 | ele:Elen_2313 or sfu:Sfum_2896 | -
Phosphonoacetate phosphonohydrolase | Fosfonet + H2O => Phosphate + Acetate + H+ | cytosol | 3.11.1.2 | cdy:F3K33_17780 | -
CTP:choline-phosphate cytidylyltransferase | 2-Trimethylaminoethylphosphonate + CTP <=> CMP-2-trimethylaminoethylphosphonate + PPi + H+ | cytosol | 2.7.7.15 | blab:EYS05_05100 | -